Glycerophospholipid metabolism - Pusillibacter faecalis
KEGG pathway pfaa00564
Organism: Pusillibacter faecalis (Prokaryotes > Bacteria > Clostridia > Pusillibacter)
Genes are placed on KEGG's reference pathway by orthology. The organism may not use every step.
Class: Metabolism > Lipid metabolism

Reactions:
Phosphatidate => CDP-diacylglycerol. CTP + Phosphatidate <=> Diphosphate + CDP-diacylglycerol (R01799, EC 2.7.7.41). Catalysed by phosphatidate cytidylyltransferase: MM59RIKEN_28860.
1,2-Diacyl-sn-glycerol => Phosphatidate. ATP + 1,2-Diacyl-sn-glycerol <=> ADP + Phosphatidate (R02240, EC 2.7.1.107). Catalysed by diacylglycerol kinase (ATP): dagK (MM59RIKEN_19410).
sn-Glycerol 3-phosphate <=> Glycerone phosphate. sn-Glycerol 3-phosphate + NAD+ <=> Glycerone phosphate + NADH + H+ (R00842, EC 1.1.1.94). Catalysed by glycerol-3-phosphate dehydrogenase (NAD(P)+): MM59RIKEN_00540.
1-Acyl-sn-glycerol 3-phosphate => Phosphatidate. Phosphatidate + CoA <=> 1-Acyl-sn-glycerol 3-phosphate + Acyl-CoA (R02241, EC 2.3.1.51). Catalysed by 1-acyl-sn-glycerol-3-phosphate acyltransferase: MM59RIKEN_30980.
Glycerone phosphate => sn-Glycerol 1-phosphate. sn-Glycerol 1-phosphate + NAD+ <=> Glycerone phosphate + NADH + H+ (R05679, EC 1.1.1.261). Catalysed by glycerol-1-phosphate dehydrogenase [NAD(P)+]: MM59RIKEN_13350, MM59RIKEN_16280, MM59RIKEN_16460, MM59RIKEN_27600.
Glycerone phosphate => sn-Glycerol 1-phosphate. sn-Glycerol 1-phosphate + NADP+ <=> Glycerone phosphate + NADPH + H+ (R05680, EC 1.1.1.261). Catalysed by glycerol-1-phosphate dehydrogenase [NAD(P)+]: MM59RIKEN_13350, MM59RIKEN_16280, MM59RIKEN_16460, MM59RIKEN_27600.
sn-Glycerol 3-phosphate <=> Glycerone phosphate. sn-Glycerol 3-phosphate + NADP+ <=> Glycerone phosphate + NADPH + H+ (R00844, EC 1.1.1.94). Catalysed by glycerol-3-phosphate dehydrogenase (NAD(P)+): MM59RIKEN_00540.
sn-Glycerol 3-phosphate => 1-Acyl-sn-glycerol 3-phosphate. Acyl phosphate + sn-Glycerol 3-phosphate <=> 1-Acyl-sn-glycerol 3-phosphate + Orthophosphate (R12241, EC 2.3.1.275). Catalysed by acyl phosphate:glycerol-3-phosphate acyltransferase: plsY (MM59RIKEN_00550).
CDP-diacylglycerol => Phosphatidylglycerophosphate. CDP-diacylglycerol + sn-Glycerol 3-phosphate <=> CMP + Phosphatidylglycerophosphate (R01801, EC 2.7.8.5). Catalysed by CDP-diacylglycerol---glycerol-3-phosphate 3-phosphatidyltransferase: pgsA2 (MM59RIKEN_10370).
Phosphatidylglycerol => Cardiolipin. 2 Phosphatidylglycerol <=> Cardiolipin + Glycerol (R07390, EC 2.7.8.-). Catalysed by cardiolipin synthase A/B: MM59RIKEN_01400.
